Organism: Rattus norvegicus (translated from human by orthology)

Regulation collected from pathway and interaction resources:
1. Tec activates [this gene product] [HINT, HPRD, NetPath, PhosphoPoint, SIGNOR, SPIKE; PMID 10518561, 11716489]
2. B7SCI8 activates [this gene product] [Cui2007, HPRD, NetPath, PhosphoPoint, SIGNOR, SPIKE, Wang; PMID 10679268]
3. Myc (Myc proto-oncogene protein) inhibits [this gene product] [SPIKE; PMID 17093053]
4. Ptk2b (Protein-tyrosine kinase 2-beta) activates [this gene product] [HPRD, PhosphoPoint, SIGNOR, SPIKE, Wang; PMID 10518561]
5. Signalling regulators without a cited paper, each activates [this gene product]: Kitlg [Wang]
6. E2f4 regulates transcription of [this gene product] [HTRIdb; PMID 17531812]
7. Foxp3 regulates transcription of [this gene product] [HTRIdb; PMID 20554955]
8. Binding partners, no direction known: A6JAE1 [HINT, HPRD; PMID 14615539, 15923622]; Lat2 [ELM, HINT; PMID 20442417]; Retreg3 [HuRI, IntAct; PMID 25416956, 32296183]; Sh3kbp1 [HINT, IntAct; PMID 15090612, 33961781, 21516116]

Target: Stap1
Identifier: Q5BK11